# O-Antigen nucleotide sugar biosynthesis - Vibrio alginolyticus
KEGG pathway vag00541
Organism: Vibrio alginolyticus (Prokaryotes > Bacteria > other Gammaproteobacteria > Vibrio)
The steps and any description are KEGG's general ones. This genome's genes are matched to them by orthology.
Class: Metabolism > Glycan biosynthesis and metabolism

ADP-LDmanHep biosynthesis, sedoheptulose-7P => ADP-LDmanHep (module M00064, complete in this genome)
1. Sedoheptulose 7-phosphate <=> D-glycero-beta-D-manno-Heptose 7-phosphate (R05645, EC 5.3.1.28). Catalysed by D-sedoheptulose 7-phosphate isomerase: N646_1394.
2. D-glycero-beta-D-manno-Heptose 7-phosphate => D-glycero-beta-D-manno-Heptose 1,7-bisphosphate. ATP + D-glycero-beta-D-manno-Heptose 7-phosphate <=> ADP + D-glycero-beta-D-manno-Heptose 1,7-bisphosphate (R05646, EC 2.7.1.167). Catalysed by D-beta-D-heptose 7-phosphate kinase / D-beta-D-heptose 1-phosphate adenosyltransferase: N646_2583.
3. D-glycero-beta-D-manno-Heptose 1,7-bisphosphate => D-glycero-beta-D-manno-Heptose 1-phosphate. D-glycero-beta-D-manno-Heptose 1,7-bisphosphate + H2O <=> D-glycero-beta-D-manno-Heptose 1-phosphate + Orthophosphate (R05647, EC 3.1.3.82). Catalysed by D-glycero-D-manno-heptose 1,7-bisphosphate phosphatase: N646_2862.
4. D-glycero-beta-D-manno-Heptose 1-phosphate => ADP-D-glycero-beta-D-manno-heptose. ATP + D-glycero-beta-D-manno-Heptose 1-phosphate <=> Diphosphate + ADP-D-glycero-beta-D-manno-heptose (R05644, EC 2.7.7.70). Catalysed by D-beta-D-heptose 7-phosphate kinase / D-beta-D-heptose 1-phosphate adenosyltransferase: N646_2583.
5. ADP-D-glycero-beta-D-manno-heptose <=> ADP-L-glycero-beta-D-manno-heptose (R05176, EC 5.1.3.20). Catalysed by ADP-L-glycero-D-manno-heptose 6-epimerase: N646_2399.

CMP-KDO biosynthesis, ribulose-5P => CMP-KDO (module M00063, partly present)
1. D-Ribulose 5-phosphate <=> D-Arabinose 5-phosphate. D-Arabinose 5-phosphate <=> D-Ribulose 5-phosphate (R01530, EC 5.3.1.13). Catalysed by arabinose-5-phosphate isomerase: N646_1758.
2. D-Arabinose 5-phosphate => 3-Deoxy-D-manno-octulosonate 8-phosphate. 3-Deoxy-D-manno-octulosonate 8-phosphate + Orthophosphate <=> Phosphoenolpyruvate + D-Arabinose 5-phosphate + H2O (R03254, EC 2.5.1.55). Catalysed by 2-dehydro-3-deoxyphosphooctonate aldolase (KDO 8-P synthase): N646_2899.
3. 3-Deoxy-D-manno-octulosonate 8-phosphate => 3-Deoxy-D-manno-octulosonate. Reaction R03350. No gene is listed for this step.
4. 3-Deoxy-D-manno-octulosonate => CMP-3-deoxy-D-manno-octulosonate. CTP + 3-Deoxy-D-manno-octulosonate <=> Diphosphate + CMP-3-deoxy-D-manno-octulosonate (R03351, EC 2.7.7.38). Catalysed by 3-deoxy-manno-octulosonate cytidylyltransferase (CMP-KDO synthetase): N646_0051.

dTDP-L-Rha biosynthesis, Glc-1P => dTDP-L-Rha (module M00793, partly present)
1. D-Glucose 1-phosphate => dTDP-glucose. dTTP + D-Glucose 1-phosphate <=> Diphosphate + dTDP-glucose (R02328, EC 2.7.7.24). Catalysed by glucose-1-phosphate thymidylyltransferase: N646_2386.
2. dTDP-glucose => dTDP-4-oxo-6-deoxy-D-glucose. dTDP-glucose <=> dTDP-4-oxo-6-deoxy-D-glucose + H2O (R06513, EC 4.2.1.46). Catalysed by dTDP-glucose 4,6-dehydratase: N646_2385.
3. dTDP-4-oxo-6-deoxy-D-glucose => dTDP-4-dehydro-beta-L-rhamnose. Reaction R06514. No gene is listed for this step.
4. dTDP-4-dehydro-beta-L-rhamnose => dTDP-L-rhamnose. Reaction R02777. No gene is listed for this step.

GDP-DDmanHep biosynthesis, sedoheptulose-7P => GDP-DDmanHep (module M01028, partly present)
1. Sedoheptulose 7-phosphate <=> D-glycero-alpha-D-manno-Heptose 7-phosphate (R09769, EC 5.3.1.28). Catalysed by D-sedoheptulose 7-phosphate isomerase: N646_1394.
2. D-glycero-alpha-D-manno-Heptose 7-phosphate => D-glycero-alpha-D-manno-Heptose 1,7-bisphosphate. Reaction R09770. No gene is listed for this step.
3. D-glycero-alpha-D-manno-Heptose 1,7-bisphosphate => D-glycero-alpha-D-manno-Heptose 1-phosphate. D-glycero-alpha-D-manno-Heptose 1,7-bisphosphate + H2O <=> D-glycero-alpha-D-manno-Heptose 1-phosphate + Orthophosphate (R09771, EC 3.1.3.83). Catalysed by D-glycero-D-manno-heptose 1,7-bisphosphate phosphatase: N646_2862.
4. D-glycero-alpha-D-manno-Heptose 1-phosphate => GDP-D-glycero-alpha-D-manno-heptose. Reaction R09772. No gene is listed for this step.

Further reactions
- UDP-glucose => UDP-glucuronate. UDP-glucose + H2O + 2 NAD+ <=> UDP-glucuronate + 2 NADH + 2 H+ (R00286, EC 1.1.1.22). Catalysed by UDPglucose 6-dehydrogenase: N646_2426.
- D-Glucose 1-phosphate <=> UDP-glucose. UTP + D-Glucose 1-phosphate <=> Diphosphate + UDP-glucose (R00289, EC 2.7.7.9). Catalysed by UTP--glucose-1-phosphate uridylyltransferase: N646_1802, N646_2428.
- N-Acetyl-alpha-D-glucosamine 1-phosphate => UDP-N-acetyl-alpha-D-glucosamine. UTP + N-Acetyl-alpha-D-glucosamine 1-phosphate <=> Diphosphate + UDP-N-acetyl-alpha-D-glucosamine (R00416, EC 2.7.7.23). Catalysed by bifunctional UDP-N-acetylglucosamine pyrophosphorylase / glucosamine-1-phosphate N-acetyltransferase: N646_2167.

Modules complete in this genome
- ADP-LDmanHep biosynthesis, sedoheptulose-7P => ADP-LDmanHep (M00064)
